LOC106298676 targets
Brassica oleracea, PlantRegMap

Genes with the motif in their promoter (616):
LOC106314888, LOC106309401, LOC106306185, LOC106340189, LOC106314449, LOC106332494, LOC106325975, TRNAW-CCA, LOC106309632, LOC106315311, LOC106343278, LOC106319347, LOC106307769, LOC106328852, LOC106306508, LOC106304076, LOC106328086, LOC106300004, LOC106300899, LOC106337172, LOC106294306, LOC106331317, LOC106307760, LOC106318525, LOC106331925,
LOC106324333, LOC106326673, LOC106306724, LOC106318097, LOC106316404, LOC106308981, LOC106333598, LOC106293213, LOC106301607, LOC106298089, LOC106303904, LOC106335197, LOC106325270, LOC106310853, LOC106310211, LOC106314645, LOC106339031, LOC106329094, LOC106296475, LOC106299923, LOC106320146, LOC106306755, LOC106311177, LOC106344875, LOC106317853,
LOC106328966, LOC106307450, LOC106333859, LOC106310782, LOC106343791, LOC106312534, LOC106331517, LOC106308723, LOC106344273, LOC106301096, LOC106314901, LOC106323148, LOC106300610, LOC106323101, LOC106320410, LOC106331636, LOC106314482, LOC106323345, LOC106317382, LOC106328655, LOC106323224, LOC106343435, LOC106337543, LOC106292504, LOC106323767,
LOC106309259, LOC106311360, LOC106310827, LOC106299000, LOC106295831, LOC106333200, LOC106325514, LOC106335047, LOC106319989, LOC106318938, LOC106332725, LOC106317863, LOC106293212, LOC106321917, LOC106345070, LOC106311770, LOC106311394, LOC106344393, LOC106308882, LOC106324010, LOC106294566, LOC106331285, LOC106298136, LOC106338419, LOC106323916,
LOC106339184, LOC106305158, LOC106315880, LOC106306657, LOC106320524, LOC106331633, LOC106340724, LOC106339307, LOC106316763, LOC106311871, LOC106299671, LOC106297934, LOC106299381, LOC106339585, LOC106314114, LOC106344712, LOC106340734, LOC106295466, LOC106335981, LOC106326925, LOC106301333, LOC106297864, LOC106316307, LOC106304020, LOC106343362,
LOC106331699, LOC106335545, LOC106329127, LOC106314122, LOC106293222, LOC106340343, LOC106310452, LOC106302896, LOC106343909, LOC106310003, LOC106296336, LOC106296769, LOC106326199, LOC106341794, LOC106306798, LOC106310314, LOC106295794, LOC106343391, LOC106305723, LOC106306687, LOC106316790, LOC106335970, LOC106312463, LOC106310534, LOC106319066,
LOC106313709, LOC106324090, LOC106344105, LOC106318131, LOC106309608, LOC106316199, LOC106336094, LOC106298758, LOC106342514, LOC106324538, LOC106321306, LOC106311706, LOC106323416, LOC106314293, LOC106311067, LOC106312969, LOC106293815, LOC106299418, LOC106339066, LOC106303210, LOC106334548, LOC106300816, LOC106314508, LOC106315749, LOC106308195,
LOC106317871, LOC106324968, LOC106321331, LOC106294074, LOC106304014, LOC106318636, LOC106336935, LOC106329052, LOC106295652, LOC106322833, LOC106312087, LOC106313653, LOC106298829, LOC106301246, LOC106342510, LOC106322865, LOC106304444, LOC106303721, LOC106320933, LOC106340218, LOC106317038, LOC106308753, LOC106342828, LOC106321903, LOC106305338,
LOC106303332, LOC106330105, LOC106344234, LOC106325773, LOC106316350, LOC106321627, LOC106312553, LOC106292631, LOC106294354, LOC106313230, LOC106339235, LOC106318270, LOC106295722, LOC106307472, LOC106328730, LOC106302447, LOC106304111, LOC106303211, LOC106329892, LOC106336151, LOC106336203, LOC106335240, LOC106325142, LOC106314905, LOC106300299,
LOC106293293, LOC106311868, LOC106312669, TRNAV-AAC, LOC106343331, LOC106293495, LOC106344127, LOC106302508, LOC106310454, LOC106295360, LOC106338449, LOC106312114, LOC106323223, LOC106322010, LOC106296474, LOC106317543, LOC106320765, LOC106308150, LOC106301392, LOC106301923, LOC106341958, LOC106341518, LOC106338897, LOC106304487, LOC106307717,
LOC106308438, LOC106309655, LOC106336072, LOC106319199, LOC106344152, LOC106293100, LOC106336856, LOC106340373, LOC106309677, LOC106334158, LOC106317225, LOC106328253, LOC106335567, LOC106323812, LOC106294153, LOC106308279, LOC106322556, LOC106320175, LOC106314464, LOC106313966, LOC106313965, LOC106340663, LOC106301694, LOC106323837, LOC106313004,
LOC106304776, LOC106313392, LOC106326978, LOC106320369, LOC106299383, LOC106303681, LOC106292616, LOC106294070, LOC106338813, LOC106293988, LOC106302830, LOC106298842, LOC106324082, LOC106343108, LOC106332181, LOC106303400, LOC106328951, LOC106295206, LOC106296886, LOC106293174, LOC106326842, LOC106335864, LOC106339353, LOC106322912, LOC106301489,
LOC106318237, LOC106336541, LOC106317466, LOC106304224, LOC106292847, LOC106315494, LOC106338168, LOC106303164, LOC106334294, LOC106337456, LOC106330483, LOC106332615, LOC106318753, LOC106304794, LOC106302094, LOC106303594, LOC106328376, LOC106316783, LOC106292893, LOC106295502, LOC106336759, LOC106310873, LOC106323535, LOC106292903, LOC106316975,
LOC106310801, LOC106342572, LOC106342620, LOC106293675, LOC106325997, LOC106295683, LOC106333021, LOC106326594, LOC106335656, LOC106330660, LOC106316596, LOC106298596, LOC106308794, LOC106335055, LOC106340121, LOC106335361, LOC106339618, LOC106307674, LOC106300603, LOC106312943, LOC106313601, LOC106319750, LOC106328697, LOC106295027, LOC106305893,
LOC106343920, LOC106322760, LOC106312426, LOC106326030, LOC106295009, LOC106310707, LOC106318582, LOC106337338, LOC106333704, LOC106304104, LOC106304780, LOC106294765, LOC106327133, LOC106333540, LOC106325248, LOC106308728, LOC106301022, LOC106331067, LOC106341138, LOC106303806, LOC106313098, LOC106315811, LOC106303563, LOC106344317, LOC106324429,
LOC106312772, LOC106297444, LOC106335568, LOC106315410, LOC106298870, LOC106298664, LOC106345092, LOC106303221, LOC106302331, LOC106344715, LOC106295376, LOC106341253, LOC106342958, LOC106296997, LOC106311234, LOC106335714, LOC106332872, LOC106327415, LOC106317714, LOC106332284, LOC106315328, LOC106301346, LOC106309728, LOC106341946, LOC106340511,
LOC106297108, LOC106321247, LOC106320723, LOC106305724, LOC106321614, LOC106294439, LOC106333057, LOC106319273, LOC106301171, LOC106294686, LOC106295347, LOC106342005, LOC106339027, LOC106324348, LOC106339996, LOC106329542, LOC106314195, LOC106295625, LOC106334010, LOC106326387, LOC106324855, LOC106313866, LOC106310524, LOC106324766, LOC106312292,
LOC106314639, LOC106302398, LOC106306932, LOC106330534, LOC106293156, LOC106328887, LOC106296982, TRNAP-UGG, LOC106308749, LOC106328740, LOC106329920, LOC106338090, LOC106307997, LOC106303995, LOC106344070, LOC106318162, LOC106304761, LOC106311703, LOC106314994, LOC106316473, LOC106317872, LOC106311049, LOC106321161, LOC106318428, LOC106294304,
LOC106304600, LOC106328855, LOC106342530, LOC106293549, LOC106332682, LOC106324334, LOC106304015, LOC106318720, LOC106314434, LOC106306291, LOC106330309, LOC106305786, LOC106318261, LOC106333957, LOC106326295, LOC106336537, LOC106336993, LOC106321280, LOC106301715, LOC106298031, LOC106307945, LOC106321485, LOC106332278, LOC106343328, LOC106318526,
LOC106313247, LOC106335210, LOC106327183, LOC106343067, LOC106330683, LOC106324571, LOC106323165, LOC106313269, LOC106330069, LOC106310746, LOC106342113, LOC106343460, LOC106330448, LOC106342329, LOC106296643, LOC106331407, LOC106295089, LOC106342599, LOC106312790, LOC106322165, LOC106302306, LOC106335082, LOC106343323, LOC106311089, LOC106313784,
LOC106340419, LOC106298935, LOC106329447, LOC106319071, LOC106314413, LOC106333451, LOC106337185, LOC106343179, LOC106325277, LOC106295828, LOC106334521, LOC106293116, LOC106312220, LOC106344891, LOC106315773, LOC106328367, LOC106318529, LOC106298606, LOC106334434, LOC106329828, LOC106332452, LOC106306982, LOC106323418, LOC106343546, LOC106315707,
LOC106300965, LOC106304708, LOC106327299, LOC106330281, LOC106309218, LOC106311963, LOC106298106, LOC106337471, LOC106320608, LOC106309109, LOC106320511, LOC106315914, TRNAR-CCU, LOC106314229, LOC106297576, LOC106340278, LOC106319150, LOC106300377, LOC106305412, LOC106343504, TRNAS-GCU, LOC106318454, LOC106328586, LOC106335996, LOC106344957,
LOC106317999, LOC106331673, TRNAF-GAA, LOC106310077, LOC106318635, LOC106323831, LOC106319019, LOC106330923, LOC106297591, LOC106301778, LOC106311631, LOC106331384, LOC106312599, LOC106333022, LOC106333478, LOC106306122, LOC106328067, LOC106340181, LOC106336162, LOC106293127, LOC106292984, LOC106324339, LOC106304904, LOC106305787, LOC106292788,
LOC106313495, LOC106317612, LOC106326799, LOC106313368, LOC106334052, LOC106332871, LOC106331537, LOC106311666, LOC106328945, LOC106313861, LOC106302687, LOC106343768, LOC106340866, LOC106311742, LOC106306630, LOC106328903, LOC106308258, LOC106328950, LOC106330432, LOC106315805, LOC106294044, LOC106296859, LOC106304850, LOC106330972, LOC106305599,
LOC106331318, LOC106324895, LOC106303151, LOC106344452, LOC106328679, LOC106344084, LOC106301547, LOC106305843, LOC106313881, LOC106331221, LOC106319806, LOC106322588, LOC106338935, LOC106302762, LOC106327553, LOC106328769
